Glycine biosynthesis in Thermotalea metallivorans

Class: Amino-acid biosynthesis. Proteins placed by automatic annotation (unreviewed entries).

Sub-pathway: glycine from L-serine
Step 1 of 1: glycine hydroxymethyltransferase (EC 2.1.2.1). Genes: glyA (AN619_26780, A0A140L0J3)
  (6R)-5,10-methylene-5,6,7,8-tetrahydrofolate + glycine + H2O = (6S)-5,6,7,8-tetrahydrofolate + L-serine [RHEA:15481]
